Oxidative phosphorylation in Candidatus Nucleicultrix amoebiphila FS5

Class: Energy metabolism. Proteins placed by automatic annotation (unreviewed entries).

Member: cytochrome-c oxidase (EC 7.1.1.9). Genes: GQ61_05435 (A0A1W6N4P7)
  4 Fe(II)-[cytochrome c] + O2 + 8 H(+)(in) = 4 Fe(III)-[cytochrome c] + 2 H2O + 4 H(+)(out) [RHEA:11436]
